Putrescine degradation in Sciurus vulgaris

Class: Amine and polyamine degradation. Proteins placed by automatic annotation (unreviewed entries).

Sub-pathway: N-acetylputrescine from putrescine
Step 1 of 1: diamine N-acetyltransferase (EC 2.3.1.57). Genes: SAT1 (A0A8D2JRC4)
  an alkane-alpha,omega-diamine + acetyl-CoA = an N-acetylalkane-alpha,omega-diamine + CoA + H(+) [RHEA:11116]
  spermidine + acetyl-CoA = N(1)-acetylspermidine + CoA + H(+) [RHEA:28150]
  spermine + acetyl-CoA = N(1)-acetylspermine + CoA + H(+) [RHEA:33099]
Step 1 of 1: diamine N-acetyltransferase (EC 2.3.1.57). Genes: SAT1 (A0A8D2DSL8)
  an alkane-alpha,omega-diamine + acetyl-CoA = an N-acetylalkane-alpha,omega-diamine + CoA + H(+) [RHEA:11116]
  spermine + acetyl-CoA = N(1)-acetylspermine + CoA + H(+) [RHEA:33099]
  spermidine + acetyl-CoA = N(1)-acetylspermidine + CoA + H(+) [RHEA:28150]
